MapMan bin: Amino acid metabolism > degradation > threonine > threonine aldolase
Species: Coffea canephora
Database: MapMan bin assignment (PLAZA 5.0)
Identifier: 4.2.5.1
Parent bin: Amino acid metabolism > degradation > threonine

Genes assigned to this bin (1):
- Cc02_g08890
